MapMan bin: Chromatin organisation > nucleosome remodeling > other chromatin remodeling activities > SMARCAL1-like group > chromatin remodeling factor (SMARCAL1)
Species: Acer truncatum
Database: MapMan bin assignment (PLAZA 5.0)
Identifier: 12.4.8.4.1
Parent bin: Chromatin organisation > nucleosome remodeling > other chromatin remodeling activities > SMARCAL1-like group

Genes assigned to this bin (2):
- Atru.chr9.282
- Atru.chr4.3178
